# Protein biosynthesis > organelle machinery > mitochondrial ribosome > large ribosomal subunit proteome > component mtRPL15

Organism: Pisum sativum
Source: MapMan bin assignment (PLAZA 5.0)

Genes assigned to this bin (1):
- Psat6g157720

Identifier: 17.7.1.1.14
Parent bin: Protein biosynthesis > organelle machinery > mitochondrial ribosome > large ribosomal subunit proteome
